Isopentenyl diphosphate biosynthesis via DXP pathway in Jonesia denitrificans DSM 20603

Class: Isoprenoid biosynthesis. Proteins placed by automatic annotation (unreviewed entries).

Sub-pathway: isopentenyl diphosphate from 1-deoxy-D-xylulose 5-phosphate
Step 1 of 6: 1-deoxy-D-xylulose-5-phosphate reductoisomerase (EC 1.1.1.267). Genes: dxr (Jden_1011, C7R3D1)
  2-C-methyl-D-erythritol 4-phosphate + NADP(+) = 1-deoxy-D-xylulose 5-phosphate + NADPH + H(+) [RHEA:13717]
Step 2 of 6: 2-C-methyl-D-erythritol 4-phosphate cytidylyltransferase (EC 2.7.7.60). Genes: ispD (Jden_1842, C7QZI7)
  2-C-methyl-D-erythritol 4-phosphate + CTP + H(+) = 4-CDP-2-C-methyl-D-erythritol + diphosphate [RHEA:13429]
Step 3 of 6: 4-(cytidine 5'-diphospho)-2-C-methyl-D-erythritol kinase (EC 2.7.1.148). Genes: ispE (Jden_1952, C7R0C7)
  4-CDP-2-C-methyl-D-erythritol + ATP = 4-CDP-2-C-methyl-D-erythritol 2-phosphate + ADP + H(+) [RHEA:18437]
Step 4 of 6: 2-C-methyl-D-erythritol 2,4-cyclodiphosphate synthase (EC 4.6.1.12). Genes: ispF (Jden_2074, C7R0Y8)
  4-CDP-2-C-methyl-D-erythritol 2-phosphate = 2-C-methyl-D-erythritol 2,4-cyclic diphosphate + CMP [RHEA:23864]
Step 5 of 6: (E)-4-hydroxy-3-methylbut-2-enyl-diphosphate synthase (flavodoxin) (EC 1.17.7.3). Genes: ispG (Jden_1013, C7R3D3)
  (2E)-4-hydroxy-3-methylbut-2-enyl diphosphate + oxidized [flavodoxin] + H2O + 2 H(+) = 2-C-methyl-D-erythritol 2,4-cyclic diphosphate + reduced [flavodoxin] [RHEA:43604]
Step 6 of 6: 4-hydroxy-3-methylbut-2-enyl diphosphate reductase (EC 1.17.7.4). Genes: ispH (Jden_0747, C7R1U2)
  isopentenyl diphosphate + 2 oxidized [2Fe-2S]-[ferredoxin] + H2O = (2E)-4-hydroxy-3-methylbut-2-enyl diphosphate + 2 reduced [2Fe-2S]-[ferredoxin] + 2 H(+) [RHEA:24488]
  dimethylallyl diphosphate + 2 oxidized [2Fe-2S]-[ferredoxin] + H2O = (2E)-4-hydroxy-3-methylbut-2-enyl diphosphate + 2 reduced [2Fe-2S]-[ferredoxin] + 2 H(+) [RHEA:24825]
